Novobiocin biosynthesis - Paenibacillus borealis
KEGG pathway pbd00401
Organism: Paenibacillus borealis (Prokaryotes > Bacteria > Bacilli > Paenibacillus)
Projected from a reference pathway through KEGG orthologs, so not all of it need apply to this organism.
Class: Metabolism > Biosynthesis of other secondary metabolites

Reactions
L-Tyrosine <=> 3-(4-Hydroxyphenyl)pyruvate. L-Tyrosine + 2-Oxoglutarate <=> 3-(4-Hydroxyphenyl)pyruvate + L-Glutamate (R00734, EC 2.6.1.9). Catalysed by histidinol-phosphate aminotransferase: PBOR_23250.
Prephenate => 3-(4-Hydroxyphenyl)pyruvate. Prephenate + NAD+ <=> 3-(4-Hydroxyphenyl)pyruvate + CO2 + NADH + H+ (R01728, EC 1.3.1.12). Catalysed by prephenate dehydrogenase: PBOR_23245.
